Organism: Microbacter margulisiae. Proteins placed by automatic annotation (unreviewed entries).

Sub-pathway: 7,8-dihydroneopterin triphosphate from GTP
Step 1 of 1: GTP cyclohydrolase I (EC 3.5.4.16). Genes: folE (FHX64_001616, A0A7W5DSJ1)
  GTP + H2O = 7,8-dihydroneopterin 3'-triphosphate + formate + H(+) [RHEA:17473]

Pathway: 7,8-dihydroneopterin triphosphate biosynthesis (cofactor biosynthesis) in Microbacter margulisiae.
